Organism: Brachypodium distachyon
Source: BrachypodiumCyc table of 20230103 (computationally predicted pathway/genome database)

Reaction steps:
1. 2 ATP + L-glutamine + hydrogen carbonate + H2O => L-glutamate + carbamoyl phosphate + 2 ADP + phosphate + 2 H+ (EC 6.3.5.5)
   enzyme: carbamoyl phosphate synthetase, encoded by Bradi2g41480, Bradi3g05360
2. L-aspartate + carbamoyl phosphate => H+ + N-carbamoyl-L-aspartate + phosphate (EC 2.1.3.2)
   enzyme: aspartate carbamoyltransferase, encoded by Bradi3g18990
3. H+ + N-carbamoyl-L-aspartate => (S)-dihydroorotate + H2O (EC 3.5.2.3)
   enzyme: dihydroorotase, encoded by Bradi2g49710
4. an electron-transfer quinone + (S)-dihydroorotate [in] => an electron-transfer quinol + orotate [in] (EC 1.3.5.2; location: inner membrane (sensu Gram-negative Bacteria))
   enzyme: dihydroorotate dehydrogenase, encoded by Bradi5g26080
5. 5-phospho-α-D-ribose 1-diphosphate + orotate => orotidine 5'-phosphate + diphosphate (EC 2.4.2.10)
   enzyme: orotate phosphoribosyltransferase, encoded by Bradi2g60926, Bradi2g60932
6. orotidine 5'-phosphate + H+ => UMP + CO2 (EC 4.1.1.23)
   enzyme: orotidine-5'-phosphate decarboxylase, encoded by Bradi2g60926, Bradi2g60932
7. ATP + UMP => ADP + UDP (EC 2.7.4.22, 2.7.4.14)
   enzyme: UMP kinase, encoded by Bradi1g20640, Bradi1g51830, Bradi2g61710, Bradi5g02200, Bradi5g08980
8. ATP + UDP => ADP + UTP (EC 2.7.4.6)
   no enzyme is linked to this step in the database
9. ATP + UTP + L-glutamine + H2O => 2 H+ + ADP + phosphate + CTP + L-glutamate (EC 6.3.4.2)
   enzyme: CTP synthetase, encoded by Bradi2g14730, Bradi2g15810, Bradi2g43640, Bradi2g45390, Bradi4g04870
10. UDP + a reduced thioredoxin => dUDP + an oxidized thioredoxin + H2O (EC 1.17.4.1)
   no enzyme is linked to this step in the database
11. ATP + dUDP => ADP + dUTP (EC 2.7.4.6)
   enzyme: nucleoside-diphosphate kinase, encoded by Bradi4g05300, Bradi3g46220, Bradi3g33570, Bradi2g14210, Bradi1g51830, Bradi1g27120, Bradi1g25175
12. dUTP + H2O => H+ + dUMP + diphosphate (EC 3.6.1.23, 3.6.1.9)
   enzyme: dUTP diphosphatase, encoded by Bradi1g12830, Bradi1g28896, Bradi1g47641, Bradi4g34637, Bradi4g34630, Bradi4g03787, Bradi4g03777, Bradi3g41200, Bradi3g27950, Bradi2g52510, Bradi2g05970, Bradi1g59170
13. a 5,10-methylenetetrahydrofolate + dUMP => dTMP + a 7,8-dihydrofolate (EC 2.1.1.45)
   enzyme: thymidylate synthase, encoded by Bradi4g07810
14. ATP + dTMP => ADP + dTDP (EC 2.7.4.12, 2.7.4.13, 2.7.4.9)
   enzyme: dTMP kinase, encoded by Bradi1g19950, Bradi2g12310, Bradi2g34770
15. ATP + dTDP => ADP + dTTP (EC 2.7.4.6)
   no enzyme is linked to this step in the database
16. H2O + CTP => H+ + phosphate + CDP (EC 3.6.1.15)
   enzyme: nucleoside-triphosphate phosphatase, encoded by Bradi4g07680, Bradi3g37110, Bradi2g61649, Bradi1g76380
17. CDP + a reduced thioredoxin => dCDP + an oxidized thioredoxin + H2O (EC 1.17.4.1)
   enzyme: ribonucleoside-diphosphate reductase, encoded by Bradi3g54557, Bradi1g55420, Bradi1g48170, Bradi1g44090
18. ATP + dCDP => ADP + dCTP (EC 2.7.4.6)
   enzyme: nucleoside-diphosphate kinase, encoded by Bradi4g05300, Bradi3g46220, Bradi3g33570, Bradi2g14210, Bradi1g51830, Bradi1g27120, Bradi1g25175

Genes (47): Bradi2g41480, Bradi3g05360, Bradi3g18990, Bradi2g49710, Bradi5g26080, Bradi2g60926, Bradi2g60932, Bradi1g20640, Bradi1g51830, Bradi2g61710, Bradi5g02200, Bradi5g08980, Bradi2g14730, Bradi2g15810, Bradi2g43640, Bradi2g45390, Bradi4g04870, Bradi4g05300, Bradi3g46220, Bradi3g33570, Bradi2g14210, Bradi1g27120, Bradi1g25175, Bradi1g12830, Bradi1g28896, Bradi1g47641, Bradi4g34637, Bradi4g34630, Bradi4g03787, Bradi4g03777, Bradi3g41200, Bradi3g27950, Bradi2g52510, Bradi2g05970, Bradi1g59170, Bradi4g07810, Bradi1g19950, Bradi2g12310, Bradi2g34770, Bradi4g07680, Bradi3g37110, Bradi2g61649, Bradi1g76380, Bradi3g54557, Bradi1g55420, Bradi1g48170, Bradi1g44090

Pathway name: superpathway of pyrimidine deoxyribonucleotides de novo biosynthesis

Identifier: PWY-7211
Pathway class: Pyrimidine Deoxyribonucleotide De Novo Biosynthesis
Sub-pathways: UTP and CTP de novo biosynthesis; UMP biosynthesis I; superpathway of pyrimidine ribonucleotides de novo biosynthesis; pyrimidine deoxyribonucleotides de novo biosynthesis I
Linked pathways: L-glutamine -> L-glutamine biosynthesis I; L-aspartate -> L-aspartate biosynthesis

Summary (from the reference record of this pathway):
General Background Pyrimidine and purine nucleoside triphosphates are the activated precursors of DNA and RNA. The pyrimidine deoxyribonucleoside triphosphate dCTP and dTTP are incorporated into DNA while the ribonucleoside triphosphates CTP and UTP are incorporated into RNA. In addition, their diphosphates form activated derivatives of other molecules, such as UDP-α-D-glucose, CMP-3-deoxy-β-D-manno-octulosonate and dTDP-α-D-fucopyranose, for use in biosynthesis of polysaccharides, glycoproteins and phospholipids [PMID 9576794, 12369616, 16024685, 16669783]. In addition to de novo biosynthesis, salvage pathways reutilize exogenous free bases and nucleosides and some of the resulting pyrimidine nucleotides can enter the de novo biosynthesis pathways (see pyrimidine ribonucleosides salvage I, pyrimidine nucleobases salvage I and pyrimidine deoxyribonucleosides salvage). The de novo biosynthetic pathways consume relatively large amounts of high energy phosphate and reducing power, and thus organisms prefer to use salvage pathways when possible. However, the de novo biosynthetic pathways are necessary when exogenous precursors are limiting. In order to conserve resources, the de novo pathways are regulated both by allosteric enzymes and at the gene expression level. These essential, evolutionarily conserved biosynthetic and salvage pathways are found in both prokaryotes and eukaryotes. The pyrimidine nucleotide de novo biosynthetic pathway derives in part from the central metabolic precursors oxaloacetate and D-ribose 5-phosphate. L-aspartate, a precursor of pyrimidine ribonucleotides, is derived from oxaloacetate, which is generated in the TCA cycle. About This Pathway This superpathway illustrates the universal do novo biosynthetic route for producing pyrimidine ribonucleotides (CDP and UDP), and the most common route in which these ribonucleotides are converted to the deoxyribonucleotides, including the DNA-specific thymine deoxyribonucleoside triphosphate dTTP. This pathway is universal, and is found in archaea, bacteria, fungi, plants and animals. Deoxyribonucleotides are synthesized by reduction of ribonucleotides at the C2' position, which in this pathway is catalyzed by the rate-limiting enzyme EC 1.17.4.1, ribonucleoside-diphosphate reductase. Since this enzyme, which plays a central role in DNA replication and repair, can only perform the reduction of nucleoside-diphosphates, the conversion of the product of de novo biosynthesis, UMP, to a deoxyuridine form requires phosphorylation to UDP followed by reduction to dUDP. Likewise, reduction of the first cytidine-nucleotide that is formed de novo, CTP, to a deoxycytidine form requires dephosphorylation to CDP followed by reduction to dCDP. Formation of the DNA-specific end product dTTP requires reductive methylation of dUMP to dTMP by 5,10-methylenetetrahydropteroyl mono-L-glutamate catalyzed by thymidylate synthase (EC 2.1.1.45). The enzyme only accepts the mono-phosphorylated form dUMP. Thus, the first deoxyuridine nucleotide that is formed, dUDP, needs to be converted to the monophosphate form. This is done in two steps - phosphorylation to dUTP, followed by the removal of a diphosphate group, resulting in dUMP. Once dTMP is formed, two phosphorylations follow to form dTTP. The first step is catalyzed by the highly specific thymidylate kinase, while the second step is catalyzed by the broad substrate range enzyme nucleoside diphosphate kinase. In organisms that contain the enzyme dCTP deaminase (EC 3.5.4.13"), a second route forms dUMP from dCDP. dCDP is phosphorylated to dCTP, followed by deamination to dUTP and hydrolysis to dUMP (see pyrimidine deoxyribonucleotides de novo biosynthesis II).
